Alanine and Aspartate Metabolism in Phaseolibacter flectens ATCC 12775
Subsystem of EMBL GEMs Phaseolibacter flectens ATCC 12775, a genome-scale metabolic model of Phaseolibacter flectens ATCC 12775. It holds 9 reactions and 9 genes.
The model file names no subsystems; reactions are grouped by the subsystem or pathway that their identifiers have in BiGG, VMH, KEGG or MetaCyc, so a group may be only a fragment of its pathway.

1. Alanine racemase, EC 5.1.1.1
   L-Alanine <=> D-Alanine  (cytosol)
   Genes: WP_028685741.1

2. D-Amino acid dehydrogenase, EC 1.4.99.1
   D-Alanine + FAD + H2O => FADH2 + Ammonium + Pyruvate  (cytosol)
   Genes: WP_051434158.1

3. L-alanine transaminase, EC 2.6.1.2
   2-Oxoglutarate + L-Alanine <=> L-Glutamate + Pyruvate  (cytosol)
   Genes: WP_028684954.1 or WP_028686060.1

4. Aspartate transaminase, EC 2.6.1.1
   2-Oxoglutarate + L-Aspartate <=> L-Glutamate + Oxaloacetate  (cytosol)
   Genes: WP_028684282.1

5. Aspartate semialdehyde dehydrogenase  irreversible, EC 1.2.1.11
   4-Phospho-L-aspartate + H+ + NADPH => L-Aspartate 4-semialdehyde + NADP+ + Phosphate  (cytosol)
   Genes: WP_028684975.1

6. L-asparaginase, EC 3.5.1.38
   L-Asparagine + H2O => L-Aspartate + Ammonium  (periplasm)
   Genes: WP_028685748.1

7. L-asparaginase, EC 3.5.1.38
   L-Asparagine + H2O => L-Aspartate + Ammonium  (cytosol)
   Genes: WP_028685748.1

8. Asparagine synthase (glutamine-hydrolysing), EC 6.3.5.4
   L-Aspartate + ATP + L-Glutamine + H2O => AMP + L-Asparagine + L-Glutamate + H+ + Diphosphate  (cytosol)
   Genes: WP_028684390.1

9. L-aspartase, EC 4.3.1.1
   L-Aspartate => Fumarate + Ammonium  (cytosol)
   Genes: WP_028684757.1